7,8-dihydroneopterin triphosphate biosynthesis in Nitratiruptor tergarcus DSM 16512

Class: Cofactor biosynthesis. Proteins placed by automatic annotation (unreviewed entries).

Sub-pathway: 7,8-dihydroneopterin triphosphate from GTP
Step 1 of 1: GTP cyclohydrolase I (EC 3.5.4.16). Genes: folE (SAMN05660197_0623, A0A1W1WRA7)
  GTP + H2O = 7,8-dihydroneopterin 3'-triphosphate + formate + H(+) [RHEA:17473]
